MapMan bin: Coenzyme metabolism > thiamine pyrophosphate biosynthesis > thiamine diphosphokinase
Species: Triticum aestivum
Database: MapMan bin assignment (PLAZA 5.0)
Identifier: 7.2.3
Parent bin: Coenzyme metabolism > thiamine pyrophosphate biosynthesis

Genes assigned to this bin (9):
LOC123043690, LOC123051558, LOC123053306, LOC123063244, LOC123072162, LOC123080433, LOC123129818, LOC123181791, LOC123187485
